Glycolysis in Bartonella quintana str. Toulouse

Class: Carbohydrate degradation. Proteins placed by automatic annotation (unreviewed entries).

Sub-pathway: D-glyceraldehyde 3-phosphate and glycerone phosphate from D-glucose
Step 4 of 4: fructose-bisphosphate aldolase (EC 4.1.2.13). Genes: fbaB (BQ11980, A0A0H3LV85)
  beta-D-fructose 1,6-bisphosphate = D-glyceraldehyde 3-phosphate + dihydroxyacetone phosphate [RHEA:14729]
